S-adenosyl-L-methionine biosynthesis in Gloeobacter kilaueensis JS1

Class: Amino-acid biosynthesis. Proteins placed by automatic annotation (unreviewed entries).

Sub-pathway: S-adenosyl-L-methionine from L-methionine
Step 1 of 1: methionine adenosyltransferase (EC 2.5.1.6). Genes: metK (GKIL_2877, U5QJQ3)
  L-methionine + ATP + H2O = S-adenosyl-L-methionine + phosphate + diphosphate [RHEA:21080]
